One subsystem of 16bestgem Scytosiphon promiscuus MALE, a genome-scale metabolic model of Scytosiphon promiscuus: 4 reactions and 5 genes.

reaction | equation | compartment | EC | gene rule | PMID
RXN-12753 | H2O + NADH -> (S)-NADHX | cytosol | - | - | -
(6S)-beta-6-Hydroxy-1,4,5,6-tetrahydronicotinamide-adenine- | ATP + (S)-NADHX -> H+ + phosphate + NADH + ADP | cytosol | - | S_promiscuus_M_contig3_9080_1 | -
RXN-12754 | NADH + H2O -> (R)-NADHX | cytosol | - | - | -
(6R)-6beta-hydroxy-1,4,5,6-tetrahydronicotinamide-adenine-dinucleotide 6-epimerase | (R)-NADHX -> (S)-NADHX | cytosol | - | (S_promiscuus_M_contig10_1082_1) or (S_promiscuus_M_contig1_655_1) or (S_promiscuus_M_contig9_19087_1 and S_promiscuus_M_contig36_11061_1) or (S_promiscuus_M_contig36_11061_1) | -

Genes: S_promiscuus_M_contig3_9080_1, S_promiscuus_M_contig10_1082_1, S_promiscuus_M_contig1_655_1, S_promiscuus_M_contig9_19087_1, S_promiscuus_M_contig36_11061_1

Subsystem: NADH repair